Organism: Ficus carica

Inferred computationally, by protein orthology, from the curated rice pathway; names of forms and residue numbers follow that pathway's proteins.

Steps:

1. ent-copalyl diphosphate->ent-cassa-12,15-diene+diphosphate
Reaction: ent-copalyl diphosphate => ent-cassa-12,15-diene + PPi
Compartment: cytosol
Enzyme or catalyst: FCD_00018675, ent-cassa-12,15-diene synthase activity (EC 4.2.3.28)
Where:
  ent-copalyl diphosphate = 5beta,9alpha,10alpha-labda-8(20),13-dien-15-yl diphosphate

Genes (1): FCD_00018675

These steps make up the pathway: Phytocassane biosynthesis
Plant Reactome R-FCR-1119583; GO: diterpene phytoalexin biosynthetic process (GO:0051502)

Parent pathway: Secondary metabolism